Starch and sucrose metabolism - Novosphingobium resinovorum
KEGG pathway nre00500
Organism: Novosphingobium resinovorum (Prokaryotes > Bacteria > Alphaproteobacteria > Novosphingobium)
The steps and any description are KEGG's general ones. This genome's genes are matched to them by orthology.
Class: Metabolism > Carbohydrate metabolism

[Trehalose biosynthesis, D-glucose-1P => trehalose (module M00565, complete in this genome)]
1. D-Glucose 1-phosphate => ADP-glucose. ATP + D-Glucose 1-phosphate <=> Diphosphate + ADP-glucose (R00948, EC 2.7.7.27). Catalysed by glucose-1-phosphate adenylyltransferase: BES08_20530.
2. ADP-glucose => Amylose. ADP-glucose + Amylose <=> ADP + Amylose (R02421, EC 2.4.1.21). Catalysed by starch synthase: BES08_20535.
3. Amylose <=> Starch (R02110, EC 2.4.1.18). Catalysed by 1,4-alpha-glucan branching enzyme: BES08_20525.
4. Starch => Maltodextrin. Starch + n H2O <=> (n+1) Maltodextrin (R11261, EC 3.2.1.68). Catalysed by isoamylase: BES08_21765.
5. Maltodextrin <=> 1-alpha-D-[(1->4)-alpha-D-Glucosyl](n-1)-alpha-D-glucopyranoside (R01824, EC 5.4.99.15). Catalysed by (1->4)-alpha-D-glucan 1-alpha-D-glucosylmutase: BES08_21775.
6. 1-alpha-D-[(1->4)-alpha-D-Glucosyl](n-1)-alpha-D-glucopyranoside => alpha,alpha-Trehalose. 1-alpha-D-[(1->4)-alpha-D-Glucosyl](n-1)-alpha-D-glucopyranoside + H2O <=> alpha,alpha-Trehalose + Maltodextrin (R11256, EC 3.2.1.141). Catalysed by maltooligosyltrehalose trehalohydrolase: BES08_21770.

[Glycogen degradation, glycogen => glucose-6P (module M00855, complete in this genome)]
1. Starch => D-Glucose 1-phosphate. Starch + Orthophosphate <=> Amylose + D-Glucose 1-phosphate (R02111, EC 2.4.1.1). Catalysed by glycogen phosphorylase: BES08_20520; 4-alpha-glucanotransferase: BES08_01945; glycogen debranching enzyme: BES08_20540.
2. D-Glucose 1-phosphate <=> D-Glucose 6-phosphate (R08639, EC 5.4.2.2). Catalysed by phosphoglucomutase: BES08_01930.

[Further reactions]
- D-Glucose 1-phosphate => UDP-glucose. UTP + D-Glucose 1-phosphate <=> Diphosphate + UDP-glucose (R00289, EC 2.7.7.9). Catalysed by UTP--glucose-1-phosphate uridylyltransferase: BES08_13480.
- D-Glucose => D-Glucose 6-phosphate. ATP + D-Glucose <=> ADP + D-Glucose 6-phosphate (R00299, EC 2.7.1.2). Catalysed by glucokinase: BES08_09985.
- alpha,alpha-Trehalose => D-Glucose. alpha,alpha-Trehalose + H2O <=> 2 D-Glucose (R00010, EC 3.2.1.28). Catalysed by alpha,alpha-trehalase: BES08_19355.
- D-Glucose 6-phosphate <=> D-Fructose 6-phosphate (R00771, EC 5.3.1.9). Catalysed by glucose-6-phosphate isomerase: BES08_02135.
- UDP-glucose + D-Glucose 6-phosphate => alpha,alpha'-Trehalose 6-phosphate. UDP-glucose + alpha-D-Glucose 6-phosphate <=> UDP + alpha,alpha'-Trehalose 6-phosphate (R02737, EC 2.4.1.15). Catalysed by trehalose 6-phosphate synthase: BES08_11810.
- alpha,alpha'-Trehalose 6-phosphate => alpha,alpha-Trehalose. alpha,alpha'-Trehalose 6-phosphate + H2O <=> alpha,alpha-Trehalose + Orthophosphate (R02778, EC 3.1.3.12). Catalysed by trehalose 6-phosphate phosphatase: BES08_11800.
- Cellobiose => D-Glucose. Cellobiose + H2O <=> 2 D-Glucose (R00306, EC 3.2.1.21). Catalysed by beta-glucosidase: BES08_21745, BES08_20275, BES08_16870, BES08_21170, BES08_20385, BES08_00110, BES08_00120, BES08_23460, BES08_28950, BES08_25090; beta-glucosidase: BES08_28520, BES08_23690.
- Cellodextrin => Cellobiose + D-Glucose. Cellodextrin + (n-2) H2O <=> (n-2) D-Glucose + Cellobiose (R02887, EC 3.2.1.21). Catalysed by beta-glucosidase: BES08_21745, BES08_20275, BES08_16870, BES08_21170, BES08_20385, BES08_00110, BES08_00120, BES08_23460, BES08_28950, BES08_25090; beta-glucosidase: BES08_28520, BES08_23690.
- Maltose => D-Glucose. Maltose + H2O <=> 2 D-Glucose (R00028, EC 3.2.1.20). Catalysed by alpha-glucosidase: BES08_02850, BES08_02855.
- Maltose => D-Glucose + Amylose. Amylose + n D-Glucose <=> n Maltose (R05196, EC 2.4.1.25). Catalysed by 4-alpha-glucanotransferase: BES08_01945.
- Sucrose => D-Glucose + D-Fructose. Sucrose + H2O <=> D-Fructose + D-Glucose (R00801, EC 3.2.1.20). Catalysed by alpha-glucosidase: BES08_02850, BES08_02855.
- D-Fructose => D-Fructose 6-phosphate. ATP + D-Fructose <=> ADP + D-Fructose 6-phosphate (R00760, EC 2.7.1.4). Catalysed by fructokinase: BES08_10065.
- Sucrose => Levan + D-Glucose. D-Glucose + Levan <=> Sucrose + Levan (R05140, EC 2.4.1.10). Catalysed by levansucrase: BES08_10070.
- UDP-glucose => Cellulose. UDP-glucose + Cellulose <=> UDP + Cellulose (R02889, EC 2.4.1.12). Catalysed by cellulose synthase (UDP-forming): BES08_13005.
- beta-D-Glucoside => D-Glucose. beta-D-Glucoside + H2O <=> D-Glucose + ROH (R03527, EC 3.2.1.21). Catalysed by beta-glucosidase: BES08_21745, BES08_20275, BES08_16870, BES08_21170, BES08_20385, BES08_00110, BES08_00120, BES08_23460, BES08_28950, BES08_25090; beta-glucosidase: BES08_28520, BES08_23690.

[Modules complete in this genome]
- Trehalose biosynthesis, D-glucose-1P => trehalose (M00565)
- Glycogen degradation, glycogen => glucose-6P (M00855)
- Glycogen biosynthesis, glucose-1P => glycogen/starch (M00854)
